One subsystem of Gut microbiome atlas model msp_0531, a genome-scale metabolic model of unclassified Muribaculaceae (metagenomic species pangenome msp_0531): 7 reactions.
The model file names no subsystems; reactions are grouped by the subsystem or pathway that their identifiers have in BiGG, VMH, KEGG or MetaCyc, so a group may be only a fragment of its pathway.

1. Acetoacetyl-CoA:acetate CoA-transferase, EC 2.8.3.8
   Acetate + Acetoacetyl-CoA <=> Acetyl-CoA + Acetoacetate  (cytosol)

2. Propane-1,2-diol:NAD+ oxidoreductase, EC 1.1.1.77
   NADH + H+ + L-Lactaldehyde => NAD + 1,2-Propanediol  (cytosol)

3. 2-Hydroxybutane-1,2,3-tricarboxylate hydro-lyase, EC 4.2.1.79
   2-Methylcitrate <=> H2O + cis-2-Methylaconitate  (cytosol)

4. 2-oxobutanoate:ferredoxin 2-oxidoreductase (CoA-propanoylating), EC 1.2.7.1, 1.2.7.2
   CoA + 2-Oxobutyrate + 2 Oxidizedferredoxin <=> CO2 + 2 H+ + Propionyl-CoA + 2 Reducedferredoxin  (cytosol)

5. acetyl-CoA:phosphate acetyltransferase, EC 2.3.1.8
   Phosphate + H+ + Propionyl-CoA <=> CoA + Propionyl phosphate  (cytosol)

6. ATP:acetate phosphotransferase, EC 2.7.2.1, 2.7.2.15
   ADP + Propionyl phosphate => ATP + H+ + Propionate  (cytosol)

7. Propanoyl-CoA:(acceptor) 2,3-oxidoreductase, EC 1.3.99.3
   Propionyl-CoA + Electron-transferring flavoprotein <=> Acrylyl-CoA + Reduced electron-transferring flavoprotein  (cytosol)

Subsystem: Propanoate metabolism